Solute transport > carrier-mediated transport > MOP superfamily > MATE family > metal-citrate complex transporter (FRD)
Manihot esculenta, MapMan bin assignment (MapMan store resource 540)

Identifier: 24.2.4.1.3
Parent bin: Solute transport > carrier-mediated transport > MOP superfamily > MATE family

Genes assigned to this bin (10):
LOC110614113, LOC110616479, LOC110618841, LOC110621187, LOC110622759, LOC110623926, LOC110631410, manes.01g153400, manes.09g027000, manes.09g027700
